AMP biosynthesis via de novo pathway in Theileria orientalis strain Shintoku

Class: Purine metabolism. Proteins placed by automatic annotation (unreviewed entries).

Sub-pathway: AMP from IMP
Step 1 of 2: adenylosuccinate synthase (EC 6.3.4.4). Genes: TOT_040000986 (J7MH27)
  IMP + L-aspartate + GTP = N(6)-(1,2-dicarboxyethyl)-AMP + GDP + phosphate + 2 H(+) [RHEA:15753]
